A KEGG organism pathway
Organism: Vidua macroura (Pin-tailed whydah) (Eukaryotes > Animals > Birds > Passeriformes)
Projected from a reference pathway through KEGG orthologs, so not all of it need apply to this organism.
Only part of this genome's gene assignments is listed here.

Genes
  POP5 (128816428): ribonuclease P/MRP protein subunit POP5 [K03537; EC 3.1.26.5]
  POP4 (128812853): ribonuclease P protein subunit POP4 [K03538; EC 3.1.26.5]
  DROSHA (128811728): ribonuclease III [K03685; EC 3.1.26.3]
  GTPBP4 (128819735): nucleolar GTP-binding protein [K06943]
  RIOK1 (128818327): RIO kinase 1 [K07178; EC 2.7.11.1]
  RIOK2 (128821586): RIO kinase 2 [K07179; EC 2.7.11.1]
  NMD3 (128812388): 60S ribosomal export protein NMD3 [K07562]
  NHP2 (128815005): H/ACA ribonucleoprotein complex subunit 2 [K11129]
  NOB1 (128812941): RNA-binding protein NOB1 [K11883]
  XRN1 (128812101): 5'-3' exoribonuclease 1 [K12618; EC 3.1.13.-]
  XRN2 (128804610): 5'-3' exoribonuclease 2 [K12619; EC 3.1.13.-]
  SNU13 (128807315): U4/U6 small nuclear ribonucleoprotein SNU13 [K12845]
  NXT2 (128814639): NTF2-related export protein 1/2 [K14285]
  XPO1 (128804786): exportin-1 [K14290]
  EFL1 (128813555): ribosome assembly protein 1 [K14536; EC 3.6.5.-]
  GNL2 (128818862): nuclear GTP-binding protein [K14537]
  LSG1 (128812327): large subunit GTPase 1 [K14539; EC 3.6.1.-]
  NOL6 (128821732): U3 small nucleolar RNA-associated protein 22 [K14544]
  RRP7A (128808079): ribosomal RNA-processing protein 7 [K14545]
  WDR43 (128805815): U3 small nucleolar RNA-associated protein 5 [K14546]
  UTP15 (128822277): U3 small nucleolar RNA-associated protein 15 [K14549]
  WDR75 (128810312): NET1-associated nuclear protein 1 (U3 small nucleolar RNA-associated protein 17) [K14552]
  UTP18 (128816778): U3 small nucleolar RNA-associated protein 18 [K14553]
  WDR36 (128822538): U3 small nucleolar RNA-associated protein 21 [K14554]
  TBL3 (128815129): U3 small nucleolar RNA-associated protein 13 [K14555]
  WDR3 (128803245): U3 small nucleolar RNA-associated protein 12 [K14556]
  MPHOSPH10 (128813154): U3 small nucleolar RNA-associated protein MPP10 [K14559]
  FBL (128802818): rRNA 2'-O-methyltransferase fibrillarin [K14563; EC 2.1.1.-]
  NOP56 (128806150): nucleolar protein 56 [K14564]
  NOP58 (128809708): nucleolar protein 58 [K14565]
  FCF1 (128809429): U3 small nucleolar RNA-associated protein 24 [K14566]
  BMS1 (128810939): ribosome biogenesis protein BMS1 [K14569]
  REXO5 (128815197): RNA exonuclease [K14570; EC 3.1.-.-]
  REXO1 (128819279): RNA exonuclease [K14570; EC 3.1.-.-]
  NVL (128804540): ribosome biogenesis ATPase [K14571]
  SBDS (128817160): ribosome maturation protein SDO1 [K14574]
  AFG2A (128806049): ATPase family gene 2 protein homolog A [K14575]
  AK6 (128821462): adenylate kinase [K18532; EC 2.7.4.3]

This pathway is Ribosome biogenesis in eukaryotes - Vidua macroura (Pin-tailed whydah).
KEGG pathway vmc03008
Class: Genetic Information Processing > Translation
